Pathway: Oxidative phosphorylation - Pollicipes pollicipes (gooseneck barnacle)
KEGG pathway ppoi00190
Organism: Pollicipes pollicipes (gooseneck barnacle) (Eukaryotes > Animals > other Arthropods > Crustaceans)
The steps and any description are KEGG's general ones. This genome's genes are matched to them by orthology.
Class: Metabolism > Energy metabolism

Reactions:
* Succinate + Quinone => Fumarate + Hydroquinone. Quinone + Succinate <=> Hydroquinone + Fumarate (R02164, EC 1.3.5.1). Catalysed by succinate dehydrogenase (ubiquinone) flavoprotein subunit: 119100959, 119101088; succinate dehydrogenase (ubiquinone) iron-sulfur subunit: SdhB (119096229); succinate dehydrogenase (ubiquinone) membrane anchor subunit: SdhD (119093988).
* Ubiquinone + NADH + H+ => Ubiquinol + NAD+. Ubiquinone + NADH + H+ + 4 H+ <=> Ubiquinol + NAD+ + 4 H+ (R11945, EC 7.1.1.2). Catalysed by NADH dehydrogenase (ubiquinone) Fe-S protein 1: 119110299; NADH dehydrogenase (ubiquinone) Fe-S protein 2: 119093604; NADH dehydrogenase (ubiquinone) Fe-S protein 3: ND-30 (119097035); NADH dehydrogenase (ubiquinone) Fe-S protein 7: 119101684; NADH dehydrogenase (ubiquinone) Fe-S protein 8: ND-23 (119098631); NADH dehydrogenase (ubiquinone) flavoprotein 1: ND-51 (119095633); NADH dehydrogenase (ubiquinone) flavoprotein 2: ND-24 (119106299).
* Ubiquinone + Succinate <=> Ubiquinol + Fumarate (R13223, EC 1.3.5.1). Catalysed by succinate dehydrogenase (ubiquinone) flavoprotein subunit: 119100959, 119101088; succinate dehydrogenase (ubiquinone) iron-sulfur subunit: SdhB.

Other genes on the map:
* 119089317: cytochrome c oxidase assembly protein COX15 homolog [K02259; EC 1.17.99.9]
* 119089475: V-type H+-transporting ATPase subunit B [K02147]
* 119089532: F-type H+-transporting ATPase subunit e [K02129]
* 119089538: F-type H+-transporting ATPase subunit e [K02129]
* RFeSP (119089631): cytochrome b-c1 complex subunit Rieske, mitochondrial-like [K00411; EC 7.1.1.8]
* 119089670: NADH dehydrogenase (ubiquinone) 1 beta subcomplex subunit 5 [K03961]
* 119089740: inorganic pyrophosphatase-like [K01507; EC 3.6.1.1]
* 119090091: LOW QUALITY PROTEIN: cytochrome c oxidase assembly protein COX15 homolog [K02259; EC 1.17.99.9]
* 119090470: F-type H+-transporting ATPase subunit c [K02128]
* 119090558: F-type H+-transporting ATPase subunit c [K02128]
* 119090584: cytochrome c oxidase subunit 4 [K02263]
* 119090642: inorganic pyrophosphatase-like [K01507; EC 3.6.1.1]
* 119090655: cytochrome c oxidase subunit 4 [K02263]
* 119090673: NADH dehydrogenase (ubiquinone) 1 beta subcomplex subunit 5 [K03961]
* ND-B12 (119090700): NADH dehydrogenase (ubiquinone) 1 beta subcomplex subunit 3 [K03959]
* 119091294: inorganic pyrophosphatase-like [K01507; EC 3.6.1.1]
* UQCR-Q (119091378): ubiquinol-cytochrome c reductase subunit 8 [K00418]
* 119091725: F-type H+-transporting ATPase subunit b [K02127]
* 119091726: F-type H+-transporting ATPase subunit b [K02127]
* 119092312: NADH dehydrogenase (ubiquinone) 1 beta subcomplex subunit 4 [K03960]
* 119092622: inorganic pyrophosphatase-like [K01507; EC 3.6.1.1]
* 119092631: V-type H+-transporting ATPase 16kDa proteolipid subunit [K02155]
* 119092637: V-type H+-transporting ATPase 16kDa proteolipid subunit [K02155]
* 119092668: V-type H+-transporting ATPase 16kDa proteolipid subunit [K02155]
* 119093074: F-type H+-transporting ATPase subunit 6 [K02131]
* 119093583: F-type H+-transporting ATPase subunit 6 [K02131]
* 119093601: V-type H+-transporting ATPase subunit E [K02150]
* 119093615: cytochrome c oxidase subunit 7a [K02270]
* 119093706: V-type H+-transporting ATPase subunit D [K02149]
* 119093780: V-type H+-transporting ATPase subunit E [K02150]
* 119093883: NADH dehydrogenase (ubiquinone) 1 alpha subcomplex subunit 4 [K03948]
* ATPsynG (119094083): F-type H+-transporting ATPase subunit g [K02140]
* 119094415: cytochrome c oxidase subunit 7a [K02270]
* 119094892: cytochrome c oxidase subunit 6b [K02267]
* UQCR-C2 (119095110): ubiquinol-cytochrome c reductase core subunit 2 [K00415]
* 119095167: NADH dehydrogenase (ubiquinone) 1 alpha/beta subcomplex 1, acyl-carrier protein [K03955]
* 119095248: protoheme IX farnesyltransferase, mitochondrial-like [K02257; EC 2.5.1.141]
* 119095249: protoheme IX farnesyltransferase, mitochondrial-like [K02257; EC 2.5.1.141]
* 119095493: NADH dehydrogenase (ubiquinone) 1 beta subcomplex subunit 10 [K03966]
* 119095520: NADH dehydrogenase (ubiquinone) 1 alpha/beta subcomplex 1, acyl-carrier protein [K03955]
* 119095549: protoheme IX farnesyltransferase, mitochondrial-like [K02257; EC 2.5.1.141]
* 119095570: NADH dehydrogenase (ubiquinone) 1 alpha subcomplex subunit 6 [K03950]
* Cox11 (119095607): cytochrome c oxidase assembly protein subunit 11 [K02258]
* 119095779: NADH dehydrogenase (ubiquinone) 1 alpha subcomplex subunit 6 [K03950]
* 119095996: cytochrome c oxidase subunit 6b [K02267]
* 119096037: NADH dehydrogenase (ubiquinone) 1 beta subcomplex subunit 10 [K03966]
* ATPsynbeta (119096451): ATP synthase subunit beta, mitochondrial [K02133; EC 7.1.2.2]
* 119096765: NADH dehydrogenase (ubiquinone) 1 alpha subcomplex subunit 6 [K03950]
* VhaAC39-1 (119096862): V-type H+-transporting ATPase subunit d [K02146]
* 119096997: NADH dehydrogenase (ubiquinone) Fe-S protein 5 [K03938]
* 119096999: NADH dehydrogenase (ubiquinone) Fe-S protein 5 [K03938]
* 119097747: NADH dehydrogenase (ubiquinone) 1 alpha subcomplex subunit 6 [K03950]
* 119098508: V-type H+-transporting ATPase subunit a [K02154]
* 119098534: cytochrome c oxidase subunit 5b [K02265]
* 119098753: ubiquinol-cytochrome c reductase cytochrome c1 subunit [K00413]
* 119098755: ubiquinol-cytochrome c reductase cytochrome c1 subunit [K00413]
* 119098907: NADH dehydrogenase (ubiquinone) 1 alpha subcomplex subunit 5 [K03949]
* 119098997: NADH dehydrogenase (ubiquinone) 1 alpha subcomplex subunit 5 [K03949]
* 119099066: cytochrome c oxidase subunit 5b [K02265]
* 119100709: V-type H+-transporting ATPase subunit H [K02144]
* 119100851: ubiquinol-cytochrome c reductase subunit 7 [K00417]
* ND-B16.6 (119101070): NADH dehydrogenase (ubiquinone) 1 alpha subcomplex subunit 13 [K11353]
* ND-18 (119101389): NADH dehydrogenase (ubiquinone) Fe-S protein 4 [K03937]
* 119101472: cytochrome c oxidase subunit 5a [K02264]
* 119101568: cytochrome c oxidase subunit 5a [K02264]
* Vha14-1 (119101583): V-type H+-transporting ATPase subunit F [K02151]
* Vha13 (119101638): V-type H+-transporting ATPase subunit G [K02152]
* blw (119101756): F-type H+-transporting ATPase subunit alpha [K02132]
* 119102158: NADH dehydrogenase (ubiquinone) 1 alpha subcomplex subunit 12 [K11352]
* VhaSFD (119103279): V-type H+-transporting ATPase subunit H [K02144]
* 119103580: V-type H+-transporting ATPase subunit G [K02152]
* 119103967: NADH dehydrogenase (ubiquinone) 1 beta subcomplex subunit 2 [K03958]
* 119104117: V-type H+-transporting ATPase subunit e [K02153]
* 119104169: F-type H+-transporting ATPase subunit O [K02137]
* 119105760: NADH dehydrogenase (ubiquinone) 1 beta subcomplex subunit 9 [K03965]
* 119105761: NADH dehydrogenase (ubiquinone) 1 beta subcomplex subunit 9 [K03965]
* ND-13A (119105934): NADH dehydrogenase (ubiquinone) Fe-S protein 6 [K03939]
* ND-42 (119106087): NADH dehydrogenase (ubiquinone) 1 alpha subcomplex subunit 10 [K03954]
* 119106207: cytochrome c oxidase subunit 4 [K02263]
* 119106660: LOW QUALITY PROTEIN: V-type proton ATPase catalytic subunit A-like [K02145; EC 7.1.2.2]
* 119107563: V-type H+-transporting ATPase 16kDa proteolipid subunit [K02155]
* 119107569: NADH dehydrogenase (ubiquinone) 1 alpha subcomplex subunit 9 [K03953]
* 119107601: NADH dehydrogenase (ubiquinone) 1 alpha subcomplex subunit 9 [K03953]
* 119107603: NADH dehydrogenase (ubiquinone) 1 alpha subcomplex subunit 11 [K03956]
* 119107624: F-type H+-transporting ATPase subunit O [K02137]
* 119107731: NADH dehydrogenase (ubiquinone) 1 alpha subcomplex subunit 11 [K03956]
* 119107767: NADH dehydrogenase (ubiquinone) 1 beta subcomplex subunit 4 [K03960]
* 119107820: NADH dehydrogenase (ubiquinone) 1 subunit C2 [K03968]
* 119107884: NADH dehydrogenase (ubiquinone) 1 alpha subcomplex subunit 12 [K11352]
* 119107908: NADH dehydrogenase (ubiquinone) 1 subunit C2 [K03968]
* ND-ASHI (119108487): NADH dehydrogenase (ubiquinone) 1 beta subcomplex subunit 8 [K03964]
* 119108712: F-type H+-transporting ATPase subunit O [K02137]
* 119109148: NADH dehydrogenase (ubiquinone) 1 beta subcomplex subunit 7 [K03963]
* 119109150: NADH dehydrogenase (ubiquinone) 1 beta subcomplex subunit 7 [K03963]
* 119109712: ubiquinol-cytochrome c reductase subunit 6 [K00416]
* ND-19 (119109829): NADH dehydrogenase (ubiquinone) 1 alpha subcomplex subunit 8 [K03952]
* ND-MWFE (119110264): NADH dehydrogenase (ubiquinone) 1 alpha subcomplex subunit 1 [K03945]
* ND-MLRQ (119110592): NADH dehydrogenase (ubiquinone) 1 alpha subcomplex subunit 4 [K03948]
* 119110678: NADH dehydrogenase (ubiquinone) 1 alpha subcomplex subunit 7 [K03951]
* 119111902: V-type H+-transporting ATPase subunit B [K02147]
* VhaPPA1-1 (119112021): V-type H+-transporting ATPase 21kDa proteolipid subunit [K03661]
* 119112035: V-type H+-transporting ATPase subunit C [K02148]
* 119112344: NADH dehydrogenase (ubiquinone) 1 beta subcomplex subunit 6 [K03962]
* 119112626: F-type H+-transporting ATPase subunit c [K02128]
* 119112642: F-type H+-transporting ATPase subunit c [K02128]
* 119112734: V-type H+-transporting ATPase subunit C [K02148]
* 119112820: F-type H+-transporting ATPase subunit delta [K02134]
* 119112885: NADH dehydrogenase (ubiquinone) 1 alpha subcomplex subunit 4 [K03948]
* 119112913: V-type H+-transporting ATPase S1 subunit [K03662]
* 119112986: V-type H+-transporting ATPase S1 subunit [K03662]
* 119113035: F-type H+-transporting ATPase subunit delta [K02134]
* 119113134: V-type H+-transporting ATPase subunit a [K02154]
* 119113135: V-type H+-transporting ATPase subunit a [K02154]
* 119113219: NADH dehydrogenase (ubiquinone) 1 beta subcomplex subunit 6 [K03962]
* 119113496: F-type H+-transporting ATPase subunit f [K02130]
* 119113666: F-type H+-transporting ATPase subunit d [K02138]
* Cox17 (119114242): cytochrome c oxidase assembly protein subunit 17 [K02260]
* ATPsynF (119114342): F-type H+-transporting ATPase subunit f [K02130]

Compounds on the reference map, across all species:
H2O; ATP; NAD+; NADH; Oxygen; ADP; Orthophosphate; Diphosphate; Succinate; H+; Fumarate; Triphosphate

Modules complete in this genome:
* NADH dehydrogenase (ubiquinone) Fe-S protein/flavoprotein complex, mitochondria (M00143)
* V-type ATPase, eukaryotes (M00160)
